L-lysine biosynthesis via DAP pathway in Tangfeifania diversioriginum

Class: Amino-acid biosynthesis. Proteins placed by automatic annotation (unreviewed entries).

Sub-pathway: (S)-tetrahydrodipicolinate from L-aspartate
Step 1 of 4: aspartate kinase (EC 2.7.2.4). Genes: SAMN05444280_1028 (A0A1M6AXC3), SAMN05444280_10259 (A0A1M6B1Z5)
  L-aspartate + ATP = 4-phospho-L-aspartate + ADP [RHEA:23776]
Step 1 of 4: aspartate kinase (EC 2.7.2.4); homoserine dehydrogenase (EC 1.1.1.3). Genes: SAMN05444280_11814 (A0A1M6IWI2)
  L-aspartate + ATP = 4-phospho-L-aspartate + ADP [RHEA:23776]
  L-homoserine + NAD(+) = L-aspartate 4-semialdehyde + NADH + H(+) [RHEA:15757]
  L-homoserine + NADP(+) = L-aspartate 4-semialdehyde + NADPH + H(+) [RHEA:15761]
Step 2 of 4: aspartate-semialdehyde dehydrogenase (EC 1.2.1.11). Genes: asd (SAMN05444280_12319, A0A1M6KET8)
  L-aspartate 4-semialdehyde + phosphate + NADP(+) = 4-phospho-L-aspartate + NADPH + H(+) [RHEA:24284]
Step 3 of 4: 4-hydroxy-tetrahydrodipicolinate synthase (EC 4.3.3.7). Genes: dapA (SAMN05444280_10990, A0A1M6FV91)
  L-aspartate 4-semialdehyde + pyruvate = (2S,4S)-4-hydroxy-2,3,4,5-tetrahydrodipicolinate + H2O + H(+) [RHEA:34171]

Sub-pathway: LL-2,6-diaminopimelate from (S)-tetrahydrodipicolinate (aminotransferase route)
Step 1 of 1: LL-diaminopimelate aminotransferase (EC 2.6.1.83). Genes: dapL (SAMN05444280_11720, A0A1M6IKC8)
  (2S,6S)-2,6-diaminopimelate + 2-oxoglutarate = (S)-2,3,4,5-tetrahydrodipicolinate + L-glutamate + H2O + H(+) [RHEA:23988]

Sub-pathway: DL-2,6-diaminopimelate from LL-2,6-diaminopimelate
Step 1 of 1: diaminopimelate epimerase (EC 5.1.1.7). Genes: dapF (SAMN05444280_11719, A0A1M6IK84)
  (2S,6S)-2,6-diaminopimelate = meso-2,6-diaminopimelate [RHEA:15393]

Sub-pathway: L-lysine from DL-2,6-diaminopimelate
Step 1 of 1: diaminopimelate decarboxylase (EC 4.1.1.20). Genes: lysA (SAMN05444280_11718, A0A1M6IK37)
  meso-2,6-diaminopimelate + H(+) = L-lysine + CO2 [RHEA:15101]
